Organism: Manihot esculenta
Source: MapMan bin assignment (MapMan store resource 540)

Metabolite transporter (57):
LOC110601515, LOC110601830, LOC110602570, LOC110603343, LOC110603415, LOC110603820, LOC110605026, LOC110605231, LOC110605234, LOC110605400, LOC110605451, LOC110606051, LOC110606077, LOC110606431, LOC110606671, LOC110608422, LOC110608669, LOC110608701, LOC110608772, LOC110609527, LOC110611155, LOC110611698, LOC110612346, LOC110614629, LOC110614900,
LOC110616944, LOC110617776, LOC110618340, LOC110618841, LOC110620641, LOC110620668, LOC110622060, LOC110622205, LOC110622442, LOC110622582, LOC110622590, LOC110623145, LOC110623463, LOC110623588, LOC110623631, LOC110623664, LOC110624716, LOC110627316, LOC110627362, LOC110628187, LOC110630421, LOC110630980, LOC110631064, LOC110631100, LOC110631286,
LOC110631346, manes.12g023500, manes.13g025200, manes.13g097900, manes.14g109800, manes.15g147800, manes.s031500

Metabolite transporter (3):
- LOC110626258 (protein DETOXIFICATION 46, chloroplastic)
- LOC110613165 (protein DETOXIFICATION 46, chloroplastic)
- manes.11g091900

Metal-citrate complex transporter (10):
- LOC110614113 (protein DETOXIFICATION 45, chloroplastic)
- LOC110616479 (protein DETOXIFICATION 42)
- LOC110618841 (protein DETOXIFICATION 43)
- LOC110621187 (protein DETOXIFICATION 44, chloroplastic)
- LOC110622759 (protein DETOXIFICATION 42)
- LOC110623926 (protein DETOXIFICATION 43)
- LOC110631410 (protein DETOXIFICATION 42)
- manes.01g153400
- manes.09g027000
- manes.09g027700

MapMan bin: Solute transport > carrier-mediated transport > MOP superfamily > MATE family
Identifier: 24.2.4.1
Parent bin: Solute transport > carrier-mediated transport > MOP superfamily
Child terms with annotated genes: Solute transport > carrier-mediated transport > MOP superfamily > MATE family > metabolite transporter (DTX) (57); Solute transport > carrier-mediated transport > MOP superfamily > MATE family > metabolite transporter (EDS5) (3); Solute transport > carrier-mediated transport > MOP superfamily > MATE family > metal-citrate complex transporter (FRD) (10)
